N-glycan degradation in Trichoderma asperellum CBS 433.97

Class: Glycan metabolism. Proteins placed by automatic annotation (unreviewed entries).

Other members. Genes: M441DRAFT_152923 (A0A2T3YSU1), M441DRAFT_151439 (A0A2T3YUI8), M441DRAFT_148204 (A0A2T3YZ59), M441DRAFT_163228 (A0A2T3ZEA8), M441DRAFT_185762 (A0A2T3ZG13)
